# Protein homeostasis > ubiquitin-proteasome system > ubiquitin-fold protein conjugation > Cullin-based ubiquitylation complexes > CUL4-DDB1 E3 ubiquitin ligase complexes > scaffold component CUL4

Organism: Lolium perenne
Source: MapMan bin assignment (PLAZA 5.0)

Genes assigned to this bin (1):
- V3.Lp_chr4_0G4172

Identifier: 19.2.2.8.3.1
Parent bin: Protein homeostasis > ubiquitin-proteasome system > ubiquitin-fold protein conjugation > Cullin-based ubiquitylation complexes > CUL4-DDB1 E3 ubiquitin ligase complexes
